# Arginine biosynthesis - Desulfitobacterium dichloroeliminans
KEGG pathway ddl00220
Organism: Desulfitobacterium dichloroeliminans (Prokaryotes > Bacteria > Clostridia > Desulfitobacterium)
Projected from a reference pathway through KEGG orthologs, so not all of it need apply to this organism.
Class: Metabolism > Amino acid metabolism

Ornithine biosynthesis, glutamate => ornithine (module M00028, complete in this genome):
1. L-Glutamate => N-Acetyl-L-glutamate. Acetyl-CoA + L-Glutamate <=> CoA + N-Acetyl-L-glutamate (R00259, EC 2.3.1.1). Catalysed by amino-acid N-acetyltransferase: Desdi_2161; glutamate N-acetyltransferase / amino-acid N-acetyltransferase: Desdi_0563.
2. N-Acetyl-L-glutamate => N-Acetyl-L-glutamate 5-phosphate. ATP + N-Acetyl-L-glutamate <=> ADP + N-Acetyl-L-glutamate 5-phosphate (R02649, EC 2.7.2.8). Catalysed by acetylglutamate kinase: Desdi_0564.
3. N-Acetyl-L-glutamate 5-phosphate => N-Acetyl-L-glutamate 5-semialdehyde. N-Acetyl-L-glutamate 5-semialdehyde + Orthophosphate + NADP+ <=> N-Acetyl-L-glutamate 5-phosphate + NADPH + H+ (R03443, EC 1.2.1.38). Catalysed by N-acetyl-gamma-glutamyl-phosphate reductase: Desdi_0562.
4. N-Acetyl-L-glutamate 5-semialdehyde => N-Acetylornithine. N-Acetylornithine + 2-Oxoglutarate <=> N-Acetyl-L-glutamate 5-semialdehyde + L-Glutamate (R02283, EC 2.6.1.11). Catalysed by acetylornithine/N-succinyldiaminopimelate aminotransferase: Desdi_0565.
5. N-Acetylornithine <=> L-Ornithine. N-Acetylornithine + L-Glutamate <=> L-Ornithine + N-Acetyl-L-glutamate (R02282, EC 2.3.1.35). Catalysed by glutamate N-acetyltransferase / amino-acid N-acetyltransferase: Desdi_0563.

Arginine biosynthesis, ornithine => arginine (module M00844, complete in this genome):
1. Carbamoyl phosphate + L-Ornithine => L-Citrulline. Carbamoyl phosphate + L-Ornithine <=> Orthophosphate + L-Citrulline (R01398, EC 2.1.3.3). Catalysed by ornithine carbamoyltransferase: Desdi_0580.
2. L-Citrulline + L-Aspartate => N-(L-Arginino)succinate. ATP + L-Citrulline + L-Aspartate <=> AMP + Diphosphate + N-(L-Arginino)succinate (R01954, EC 6.3.4.5). Catalysed by argininosuccinate synthase: Desdi_0581.
3. N-(L-Arginino)succinate => L-Arginine + Fumarate. N-(L-Arginino)succinate <=> Fumarate + L-Arginine (R01086, EC 4.3.2.1). Catalysed by argininosuccinate lyase: Desdi_0582.

Ornithine-ammonia cycle (module M00978, partly present):
1. Ammonia => L-Glutamine. ATP + L-Glutamate + Ammonia <=> ADP + Orthophosphate + L-Glutamine (R00253, EC 6.3.1.2). Catalysed by glutamine synthetase: Desdi_0681, Desdi_0806, Desdi_1048.
2. L-Glutamine => Carbamoyl phosphate. 2 ATP + L-Glutamine + HCO3- + H2O <=> 2 ADP + Orthophosphate + L-Glutamate + Carbamoyl phosphate (R00575, EC 6.3.5.5). Catalysed by carbamoyl-phosphate synthase large subunit: Desdi_0885, Desdi_2767; carbamoyl-phosphate synthase small subunit: Desdi_2768.
3. Carbamoyl phosphate => L-Citrulline. Reaction R01398 (Desdi_0580), as in step 1 of module M00844.
4. L-Citrulline => N-(L-Arginino)succinate. Reaction R01954 (Desdi_0581), as in step 2 of module M00844.
5. N-(L-Arginino)succinate => L-Arginine. Reaction R01086 (Desdi_0582), as in step 3 of module M00844.
6. L-Arginine => CO2 + Ammonia. Reaction R13308. No gene is listed for this step.

Further reactions:
* L-Glutamate <=> Ammonia. L-Glutamate + NADP+ + H2O <=> 2-Oxoglutarate + Ammonia + NADPH + H+ (R00248, EC 1.4.1.4). Catalysed by glutamate dehydrogenase (NADP+): Desdi_3476.
* L-Glutamine => Ammonia. L-Glutamine + H2O <=> L-Glutamate + Ammonia (R00256, EC 6.3.5.5). Catalysed by carbamoyl-phosphate synthase large subunit: Desdi_0885, Desdi_2767; carbamoyl-phosphate synthase small subunit: Desdi_2768.
* 2-Oxoglutarate => L-Glutamate. L-Aspartate + 2-Oxoglutarate <=> Oxaloacetate + L-Glutamate (R00355, EC 2.6.1.1). Catalysed by aspartate aminotransferase: Desdi_1565.

Modules complete in this genome:
* Ornithine biosynthesis, glutamate => ornithine (M00028)
* Arginine biosynthesis, ornithine => arginine (M00844)
